Solute transport > carrier-mediated transport > TOC superfamily
Helianthus annuus, MapMan bin assignment (PLAZA 5.0)

Identifier: 24.2.6
Parent bin: Solute transport > carrier-mediated transport
Child terms with annotated genes: Solute transport > carrier-mediated transport > TOC superfamily > sugar efflux transporter (SWEET) (42); Solute transport > carrier-mediated transport > TOC superfamily > transport protein (TSUP) (5); Solute transport > carrier-mediated transport > TOC superfamily > transport protein (NiCoT) (2)

Solute transport > carrier-mediated transport > TOC superfamily > sugar efflux transporter (SWEET) (42):
HanXRQChr09g0273571, HanXRQChr05g0155571, HanXRQChr08g0209721, HanXRQChr05g0155691, HanXRQChr11g0331221, HanXRQChr15g0495371, HanXRQChr08g0236411, HanXRQChr16g0498381, HanXRQChr04g0109541, HanXRQChr09g0273731, HanXRQChr15g0463691, HanXRQChr16g0498521, HanXRQChr02g0034171, HanXRQChr05g0134301, HanXRQChr10g0310751, HanXRQChr09g0273741, HanXRQChr13g0392521, HanXRQChr03g0083691, HanXRQChr16g0498481, HanXRQChr09g0266251, HanXRQChr15g0466151, HanXRQChr04g0100591, HanXRQChr08g0236531, HanXRQChr16g0503711, HanXRQChr03g0075351,
HanXRQChr04g0100581, HanXRQChr03g0083701, HanXRQChr09g0272281, HanXRQChr09g0254291, HanXRQChr16g0498441, HanXRQChr17g0568831, HanXRQChr17g0534301, HanXRQChr16g0498421, HanXRQChr16g0498401, HanXRQChr13g0414921, HanXRQChr10g0283831, HanXRQChr03g0075321, HanXRQChr16g0498391, HanXRQChr13g0414941, HanXRQChr16g0503721, HanXRQChr05g0146181, HanXRQChr16g0513331

Solute transport > carrier-mediated transport > TOC superfamily > transport protein (TSUP) (5):
HanXRQChr01g0028131, HanXRQChr01g0029591, HanXRQChr11g0350921, HanXRQChr11g0351741, HanXRQChr13g0400061

Solute transport > carrier-mediated transport > TOC superfamily > transport protein (NiCoT) (2):
HanXRQChr17g0557671, HanXRQChr17g0570681
